IMP biosynthesis via de novo pathway in Clostridium celatum DSM 1785

Class: Purine metabolism. Proteins placed by automatic annotation (unreviewed entries).

Sub-pathway: IMP from 5-formamido-1-(5-phospho-D-ribosyl)imidazole-4-carboxamide
Step 1 of 1: IMP cyclohydrolase (EC 3.5.4.10); phosphoribosylaminoimidazolecarboxamide formyltransferase (EC 2.1.2.3). Genes: purH (HMPREF0216_02023, L1QE67)
  IMP + H2O = 5-formamido-1-(5-phospho-D-ribosyl)imidazole-4-carboxamide [RHEA:18445]
  (6R)-10-formyltetrahydrofolate + 5-amino-1-(5-phospho-beta-D-ribosyl)imidazole-4-carboxamide = 5-formamido-1-(5-phospho-D-ribosyl)imidazole-4-carboxamide + (6S)-5,6,7,8-tetrahydrofolate [RHEA:22192]

Sub-pathway: N(1)-(5-phospho-D-ribosyl)glycinamide from 5-phospho-alpha-D-ribose 1-diphosphate
Step 1 of 2: amidophosphoribosyltransferase (EC 2.4.2.14). Genes: purF (HMPREF0216_02026, L1QE26)
  5-phospho-beta-D-ribosylamine + L-glutamate + diphosphate = 5-phospho-alpha-D-ribose 1-diphosphate + L-glutamine + H2O [RHEA:14905]
Step 2 of 2: phosphoribosylamine--glycine ligase (EC 6.3.4.13). Genes: purD (HMPREF0216_02022, L1QEY9)
  5-phospho-beta-D-ribosylamine + glycine + ATP = N(1)-(5-phospho-beta-D-ribosyl)glycinamide + ADP + phosphate + H(+) [RHEA:17453]

Sub-pathway: N(2)-formyl-N(1)-(5-phospho-D-ribosyl)glycinamide from N(1)-(5-phospho-D-ribosyl)glycinamide (10-formyl THF route)
Step 1 of 1: phosphoribosylglycinamide formyltransferase 1 (EC 2.1.2.2). Genes: purN (HMPREF0216_02024, L1QF79)
  N(1)-(5-phospho-beta-D-ribosyl)glycinamide + (6R)-10-formyltetrahydrofolate = N(2)-formyl-N(1)-(5-phospho-beta-D-ribosyl)glycinamide + (6S)-5,6,7,8-tetrahydrofolate + H(+) [RHEA:15053]

Sub-pathway: 5-amino-1-(5-phospho-D-ribosyl)imidazole from N(2)-formyl-N(1)-(5-phospho-D-ribosyl)glycinamide
Step 2 of 2: phosphoribosylformylglycinamidine cyclo-ligase (EC 6.3.3.1). Genes: purM (HMPREF0216_02025, L1QE30)
  2-formamido-N(1)-(5-O-phospho-beta-D-ribosyl)acetamidine + ATP = 5-amino-1-(5-phospho-beta-D-ribosyl)imidazole + ADP + phosphate + H(+) [RHEA:23032]

Sub-pathway: 5-amino-1-(5-phospho-D-ribosyl)imidazole-4-carboxylate from 5-amino-1-(5-phospho-D-ribosyl)imidazole (N5-CAIR route)
Step 2 of 2: 5-(carboxyamino)imidazole ribonucleotide mutase (EC 5.4.99.18). Genes: purE (HMPREF0216_02028, L1QE73)
  5-carboxyamino-1-(5-phospho-D-ribosyl)imidazole + H(+) = 5-amino-1-(5-phospho-D-ribosyl)imidazole-4-carboxylate [RHEA:13193]

Sub-pathway: 5-amino-1-(5-phospho-D-ribosyl)imidazole-4-carboxamide from 5-amino-1-(5-phospho-D-ribosyl)imidazole-4-carboxylate
Step 1 of 2: phosphoribosylaminoimidazolesuccinocarboxamide synthase (EC 6.3.2.6). Genes: purC (HMPREF0216_02027, L1QEZ5)
  5-amino-1-(5-phospho-D-ribosyl)imidazole-4-carboxylate + L-aspartate + ATP = (2S)-2-[5-amino-1-(5-phospho-beta-D-ribosyl)imidazole-4-carboxamido]succinate + ADP + phosphate + 2 H(+) [RHEA:22628]
Step 2 of 2: adenylosuccinate lyase (EC 4.3.2.2). Genes: HMPREF0216_01527 (L1QHU7)
  (2S)-2-[5-amino-1-(5-phospho-beta-D-ribosyl)imidazole-4-carboxamido]succinate = 5-amino-1-(5-phospho-beta-D-ribosyl)imidazole-4-carboxamide + fumarate [RHEA:23920]
  N(6)-(1,2-dicarboxyethyl)-AMP = fumarate + AMP [RHEA:16853]
